# Protein biosynthesis

Organism: Ostreococcus lucimarinus
Source: MapMan bin assignment (Mercator4 X4, Ensembl Plants 39)

Protein biosynthesis > cytosolic ribosome (124):
Bop1 OSTLU_13310 OSTLU_1672 OSTLU_16944 OSTLU_17476 OSTLU_18554 OSTLU_1868 OSTLU_2054 OSTLU_2179 OSTLU_2239 OSTLU_25819 OSTLU_28984 OSTLU_29087 OSTLU_29147 OSTLU_29310 OSTLU_29359 OSTLU_29999 OSTLU_3069 OSTLU_31001 OSTLU_311 OSTLU_31328 OSTLU_31612 OSTLU_32092 OSTLU_33079 OSTLU_34162
OSTLU_34264 OSTLU_35737 OSTLU_35887 OSTLU_38035 OSTLU_39331 OSTLU_3943 OSTLU_40396 OSTLU_40859 OSTLU_41444 OSTLU_41794 OSTLU_42327 OSTLU_42847 OSTLU_438 OSTLU_44147 OSTLU_47791 OSTLU_5006 OSTLU_50969 OSTLU_5118 OSTLU_7099 OSTLU_86947 RACK1A RACK1B Rlp24 RPL10 RPL10a
RPL11 RPL12 RPL13 RPL13a RPL14 RPL15 RPL17 RPL18 RPL18a Rpl19e RPL21 RPL22 RPL23 RPL23a RPL24 RPL26 RPL27 RPL27aA RPL27aB RPL28 RPL29 RPL3 RPL30 RPL31 RPL34
RPL35 RPL35a Rpl36 RPL36a RPL37 RPL37a RPL38 RPL39 RPL40 RPL5A RPL5B RPL6 RPL7 RPL7a RPL8 RPL9 RPP0 RPP1 RPP2 RPS10 RPS11 RPS12 RPS13 RPS14 RPS15a
RPS16 RPS17 RPS18 RPS19 RPS2 RPS20 RPS21 RPS23 RPS24 RPS25 RPS26 RPS27 RPS27a Rps28e RPS29 RPS3 RPS30 RPS3a RPS4 RPS5 RPS7 RPS8 RPSa Utp6

Protein biosynthesis > aminoacyl-tRNA synthetase activities (46):
OSTLU_15823, OSTLU_29417, OSTLU_8479, OSTLU_19561, IleS, OSTLU_24771, OSTLU_16561, OSTLU_32113, OSTLU_36966, OSTLU_45389, OSTLU_37953, OSTLU_37135, OSTLU_42662, OSTLU_37270, TyrS, OSTLU_40919, ArgS, OSTLU_29834, OSTLU_3486, OSTLU_32618, OSTLU_41128, OSTLU_46103, OSTLU_88696, OSTLU_31093, OSTLU_18002,
OSTLU_12730, OSTLU_50879, OSTLU_28254, OSTLU_33470, OSTLU_17170, OSTLU_51201, OSTLU_8313, PheS, OSTLU_88630, OSTLU_39738, OSTLU_31516, OSTLU_29494, OSTLU_23867, OSTLU_88658, OSTLU_33832, OSTLU_49888, OSTLU_19560, OSTLU_2732, OSTLU_34104, OSTLU_19266, GatA

Protein biosynthesis > translation initiation (31):
Eif2a, Eif38, Eif6, OSTLU_12762, OSTLU_13193, OSTLU_17590, OSTLU_19171, OSTLU_26180, OSTLU_27220, OSTLU_29689, OSTLU_31337, OSTLU_32338, OSTLU_32748, OSTLU_35270, OSTLU_37721, OSTLU_41604, OSTLU_42770, OSTLU_46171, OSTLU_46324, OSTLU_48964, OSTLU_49739, OSTLU_50098, OSTLU_50892, OSTLU_51414, OSTLU_5458,
OSTLU_6420, OSTLU_7162, OSTLU_81, OSTLU_88846, OSTLU_89884, OSTLU_969

Protein biosynthesis > translation elongation (10):
- OSTLU_13807 (predicted protein)
- OSTLU_18290 (hypothetical protein)
- OSTLU_26618 (hypothetical protein)
- OSTLU_32667 (hypothetical protein)
- OSTLU_35514 (hypothetical protein)
- OSTLU_40543 (hypothetical protein)
- OSTLU_43090 (hypothetical protein)
- OSTLU_52010 (hypothetical protein)
- OSTLU_6853 (predicted protein)
- OSTLU_92328 (predicted protein)

Protein biosynthesis > translation termination (4):
OSTLU_14961, OSTLU_27256, OSTLU_29654, OSTLU_49593

Protein biosynthesis > organelle translation machineries (72):
CIF2, MIF2, MRPL11, MRPL13, MRPL15, MRPL2, MRPL20, MRPL24, MRPL27, MRPL28, MRPL3, MRPL4, MRPL9A, MRPS16, MRPS18, MRPS6, MRPS9, OSTLU_12187, OSTLU_15725, OSTLU_16297, OSTLU_17573, OSTLU_28355, OSTLU_28632, OSTLU_29342, OSTLU_29405,
OSTLU_32681, OSTLU_32791, OSTLU_32800, OSTLU_33006, OSTLU_33388, OSTLU_34503, OSTLU_37027, OSTLU_38514, OSTLU_41024, OSTLU_43843, OSTLU_49408, OSTLU_7588, OSTLU_8413, OSTLU_8608, OSTLU_9236, OSTLU_9266, OSTLU_94783, OSTLU_9610, OSTLU_9845, OSTLU_9941, PDF1A, PDF1B, PRPL1, PRPL10, PRPL11,
PRPL12, PRPL13, PRPL15, PRPL17, PRPL18, PRPL22, PRPL24, PRPL3, PRPL4, PRPL6, PRPL9, PRPS1, PRPS10, PRPS13, PRPS15, PRPS17, PRPS21, PRPS5A, PRPS5B, PSRP-1, Rpl35p, TufM

Identifier: 17
Child terms with annotated genes: Protein biosynthesis > cytosolic ribosome (124); Protein biosynthesis > aminoacyl-tRNA synthetase activities (46); Protein biosynthesis > translation initiation (31); Protein biosynthesis > translation elongation (10); Protein biosynthesis > translation termination (4); Protein biosynthesis > organelle translation machineries (72)
